Organism: Roseiflexus castenholzii DSM 13941. Proteins placed by automatic annotation (unreviewed entries).

Sub-pathway: sulfite from sulfate
Step 1 of 3: sulfate adenylyltransferase (EC 2.7.7.4); adenylyl-sulfate kinase (EC 2.7.1.25). Genes: cysC (Rcas_4308, A7NRY8)
  sulfate + ATP + H(+) = adenosine 5'-phosphosulfate + diphosphate [RHEA:18133]
  adenosine 5'-phosphosulfate + ATP = 3'-phosphoadenylyl sulfate + ADP + H(+) [RHEA:24152]

Pathway: hydrogen sulfide biosynthesis (sulfur metabolism) in Roseiflexus castenholzii DSM 13941.
